L-valine biosynthesis in Corynebacterium efficiens YS-314

Class: Amino-acid biosynthesis. Proteins placed by automatic annotation (unreviewed entries).

Sub-pathway: L-valine from pyruvate
Step 1 of 4: acetolactate synthase (EC 2.2.1.6). Genes: Q8FPX2, Q8FPX3
  2 pyruvate + H(+) = (2S)-2-acetolactate + CO2 [RHEA:25249]
Step 4 of 4: branched-chain-amino-acid transaminase (EC 2.6.1.42). Genes: ilvE (Q8FNP9)
  L-leucine + 2-oxoglutarate = 4-methyl-2-oxopentanoate + L-glutamate [RHEA:18321]
  L-valine + 2-oxoglutarate = 3-methyl-2-oxobutanoate + L-glutamate [RHEA:24813]
  L-isoleucine + 2-oxoglutarate = (S)-3-methyl-2-oxopentanoate + L-glutamate [RHEA:24801]
